# D-Amino acid metabolism - Frankia casuarinae
KEGG pathway fra00470
Organism: Frankia casuarinae (Prokaryotes > Bacteria > Actinomycetota > Frankia)
Projected from a reference pathway through KEGG orthologs, so not all of it need apply to this organism.
Class: Metabolism > Metabolism of other amino acids

Reactions
  L-Alanine <=> D-Alanine (R00401, EC 5.1.1.1). Catalysed by alanine racemase: Francci3_0622.
  D-Alanine => D-Alanyl-D-alanine. ATP + 2 D-Alanine <=> ADP + Orthophosphate + D-Alanyl-D-alanine (R01150, EC 6.3.2.4). Catalysed by D-alanine-D-alanine ligase: Francci3_3609.
  D-Glutamine => D-Glutamate. D-Glutamine + H2O <=> D-Glutamate + Ammonia (R01579, EC 3.5.1.2). Catalysed by phosphoribosylformylglycinamidine synthase subunit PurQ / glutaminase: Francci3_4416.
  D-Glutamate => UDP-N-acetylmuramoyl-L-alanyl-D-glutamate. ATP + UDP-N-acetylmuramoyl-L-alanine + D-Glutamate <=> ADP + Orthophosphate + UDP-N-acetylmuramoyl-L-alanyl-D-glutamate (R02783, EC 6.3.2.9). Catalysed by UDP-N-acetylmuramoylalanine--D-glutamate ligase: Francci3_1413.
  L-Glutamate <=> D-Glutamate (R00260, EC 5.1.1.3). Catalysed by glutamate racemase: Francci3_0872.
  D-Phenylalanine => Phenylpyruvate. D-Phenylalanine + H2O + Quinone <=> Phenylpyruvate + Ammonia + Hydroquinone (R01374, EC 1.4.5.1). Catalysed by D-amino-acid dehydrogenase: Francci3_3470.
  LL-2,6-Diaminoheptanedioate <=> meso-2,6-Diaminoheptanedioate (R02735, EC 5.1.1.7). Catalysed by diaminopimelate epimerase: Francci3_3514.
  meso-2,6-Diaminoheptanedioate => L-Lysine. meso-2,6-Diaminoheptanedioate <=> L-Lysine + CO2 (R00451, EC 4.1.1.20). Catalysed by diaminopimelate decarboxylase: Francci3_3726.
